Pathway: Exopolysaccharide biosynthesis - Saccharopolyspora sp. ASAGF58
KEGG pathway sacg00543
Organism: Saccharopolyspora sp. ASAGF58 (Prokaryotes > Bacteria > Actinomycetota > Saccharopolyspora)
Projected from a reference pathway through KEGG orthologs, so not all of it need apply to this organism.
Class: Metabolism > Glycan biosynthesis and metabolism

Extracellular polysaccharides or exopolysaccharides (EPS) are diverse macromolecules synthesized by microorganisms and secreted into the surrounding environment. Major parts of biofilms for bacterial communities are formed by exopolysaccharides, such as colonic acid, alginate, Psl polysaccharide, poly-N-acetyl-glucosamine and vibrio polysaccharide. Other examples of EPSs include amylovoran and stewartan in plant-pathogenic bacteria, as well as industrially used xanthan.

## Genes
  FDZ84_37045: glycosyltransferase family 4 protein [K03208]
  FDZ84_06370: undecaprenyl/decaprenyl-phosphate alpha-N-acetylglucosaminyl 1-phosphate transferase [K02851; EC 2.7.8.33, 2.7.8.35]
  FDZ84_14020: MBOAT family protein [K19294]
  FDZ84_14080: hypothetical protein [K19295]
